MapMan bin: DNA damage response > homologous recombination repair (HR) > BRCC regulatory holo-complex > BRCA1-BARD1 E3 ubiquitin ligase heterodimer
Species: Physcomitrium patens
Database: MapMan bin assignment (MapMan store resource 542)
Identifier: 14.3.1.1
Parent bin: DNA damage response > homologous recombination repair (HR) > BRCC regulatory holo-complex
Child terms with annotated genes: DNA damage response > homologous recombination repair (HR) > BRCC regulatory holo-complex > BRCA1-BARD1 E3 ubiquitin ligase heterodimer > component BRCA1/BARD1 (1)

DNA damage response > homologous recombination repair (HR) > BRCC regulatory holo-complex > BRCA1-BARD1 E3 ubiquitin ligase heterodimer > component BRCA1/BARD1 (1):
- pp3c8_5410v3.1
